Organism: Reinekea thalattae. Proteins placed by automatic annotation (unreviewed entries).

Sub-pathway: (R)-pantoate from 3-methyl-2-oxobutanoate
Step 1 of 2: 3-methyl-2-oxobutanoate hydroxymethyltransferase (EC 2.1.2.11). Genes: panB (FME95_06700, A0A5C8ZBN2)
  (6R)-5,10-methylene-5,6,7,8-tetrahydrofolate + 3-methyl-2-oxobutanoate + H2O = 2-dehydropantoate + (6S)-5,6,7,8-tetrahydrofolate [RHEA:11824]
Step 2 of 2: 2-dehydropantoate 2-reductase (EC 1.1.1.169). Genes: FME95_01430 (A0A5C8Z5M0)
  (R)-pantoate + NADP(+) = 2-dehydropantoate + NADPH + H(+) [RHEA:16233]

Sub-pathway: beta-alanine from L-aspartate
Step 1 of 1: aspartate 1-decarboxylase (EC 4.1.1.11). Genes: panD (FME95_06710, A0A5C8Z8I2)
  L-aspartate + H(+) = beta-alanine + CO2 [RHEA:19497]

Sub-pathway: (R)-pantothenate from (R)-pantoate and beta-alanine
Step 1 of 1: pantoate--beta-alanine ligase (AMP-forming) (EC 6.3.2.1). Genes: panC (FME95_06705, A0A5C8ZAL0)
  (R)-pantoate + beta-alanine + ATP = (R)-pantothenate + AMP + diphosphate + H(+) [RHEA:10912]

Pathway: (R)-pantothenate biosynthesis (cofactor biosynthesis) in Reinekea thalattae.
